Basal transcription factors - Myotis lucifugus (little brown bat)
KEGG pathway mlf03022
Organism: Myotis lucifugus (little brown bat) (Eukaryotes > Animals > Mammals > Chiroptera)
Derived from the reference map by orthology, which does not show that the pathway is active here.
Class: Genetic Information Processing > Transcription

Genes:
  CDK7 (102425903): cyclin-dependent kinase 7 isoform X1 [K02202; EC 2.7.11.22, 2.7.11.23]
  TBP (102418215): TATA-box-binding protein isoform X2 [K03120]
  TBPL1 (102422835): TATA box-binding protein-like protein 1 isoform X2 [K03120]
  TBPL2 (102432460): TATA box-binding protein-like protein 2 [K03120]
  GTF2I (102429791): LOW QUALITY PROTEIN: general transcription factor II-I [K03121]
  GTF2A1 (102425317): transcription initiation factor TFIIA large subunit [K03122]
  GTF2A1L (102435484): transcription initiation factor TFIIA large subunit [K03122]
  GTF2A2 (102420934): transcription initiation factor TFIIA small subunit [K03123]
  GTF2B (102423295): transcription initiation factor TFIIB [K03124]
  102419830: transcription initiation factor TFIID subunit 1 [K03125; EC 2.3.1.48, 2.7.11.1]
  TAF1 (102431948): transcription initiation factor TFIID subunit 1 [K03125; EC 2.3.1.48, 2.7.11.1]
  102437138: LOW QUALITY PROTEIN: transcription initiation factor TFIID subunit 1-like [K03125; EC 2.3.1.48, 2.7.11.1]
  102441163: LOW QUALITY PROTEIN: transcription initiation factor TFIID subunit 1-like [K03125; EC 2.3.1.48, 2.7.11.1]
  TAF12 (102422105): transcription initiation factor TFIID subunit 12 isoform X3 [K03126]
  TAF13 (102438114): transcription initiation factor TFIID subunit 13 [K03127]
  102443195: transcription initiation factor TFIID subunit 13 [K03127]
  TAF2 (102418110): transcription initiation factor TFIID subunit 2 isoform X2 [K03128]
  TAF4 (102421326): transcription initiation factor TFIID subunit 4 [K03129]
  102437556: transcription initiation factor TFIID subunit 4B [K03129]
  102442753: transcription initiation factor TFIID subunit 4B-like [K03129]
  TAF5L (102422842): TAF5-like RNA polymerase II p300\/CBP-associated factor-associated factor 65 kDa subunit 5L isoform X1 [K03130]
  TAF5 (102427550): transcription initiation factor TFIID subunit 5 [K03130]
  TAF6 (102421112): transcription initiation factor TFIID subunit 6 [K03131]
  102428068: transcription initiation factor TFIID subunit 6 [K03131]
  TAF6L (102439209): LOW QUALITY PROTEIN: TAF6-like RNA polymerase II p300\/CBP-associated factor-associated factor 65 kDa subunit 6L [K03131]
  102441079: LOW QUALITY PROTEIN: transcription initiation factor TFIID subunit 6-like [K03131]
  TAF7L (102423042): transcription initiation factor TFIID subunit 7-like [K03132]
  TAF7 (102441803): transcription initiation factor TFIID subunit 7 [K03132]
  TAF9B (102417547): transcription initiation factor TFIID subunit 9B isoform X1 [K03133]
  TAF10 (102422545): LOW QUALITY PROTEIN: transcription initiation factor TFIID subunit 10 [K03134]
  TAF11 (102438780): transcription initiation factor TFIID subunit 11 [K03135]
  GTF2E1 (102432001): transcription initiation factor TFIIE subunit alpha [K03136]
  GTF2E2 (102430180): transcription initiation factor TFIIE subunit beta [K03137]
  102435759: transcription initiation factor TFIIE subunit beta [K03137]
  GTF2F1 (102441771): transcription initiation factor TFIIF subunit alpha [K03138]
  GTF2F2 (102432267): transcription initiation factor TFIIF subunit beta [K03139; EC 5.6.2.-]
  GTF2H1 (102443328): transcription initiation factor TFIIH subunit 1 [K03141]
  GTF2H2 (102424657): transcription initiation factor TFIIH subunit 2 [K03142]
  GTF2H3 (102434267): transcription initiation factor TFIIH subunit 3 [K03143]
  102427977: LOW QUALITY PROTEIN: general transcription factor IIH subunit 4-like [K03144]
  CCNH (102438141): cyclin-H isoform X4 [K06634]
  MNAT1 (102439344): CDK-activating kinase assembly factor MAT1 [K10842]
  ERCC3 (102423632): TFIIH basal transcription factor complex helicase XPB subunit [K10843; EC 5.6.2.4]
  ERCC2 (102421986): LOW QUALITY PROTEIN: TFIIH basal transcription factor complex helicase XPD subunit [K10844; EC 5.6.2.3]
  GTF2H5 (102441630): TFIIH basal transcription factor complex TTD-A subunit [K10845]
  102417002: transcription initiation factor TFIID subunit 9 [K14535]
  TAF9 (102423124): transcription initiation factor TFIID subunit 9 [K14535]
  TAF8 (102434580): transcription initiation factor TFIID subunit 8 [K14649]
  TAF3 (102439407): transcription initiation factor TFIID subunit 3 [K14650]
  TAF15 (102438859): TATA-binding protein-associated factor 2N isoform X1 [K14651]
